A KEGG organism pathway
Organism: Rhodococcus jostii (Prokaryotes > Bacteria > Actinomycetota > Rhodococcus)
Genes are placed on KEGG's reference pathway by orthology. The organism may not use every step.

## Genes
RHA1_ro00849: ATPase, AAA family protein [K13527]
RHA1_ro00843: proteasome alpha subunit [K03432; EC 3.4.25.1]
RHA1_ro00844: proteasome beta subunit [K03433; EC 3.4.25.1]

Name of this pathway: Proteasome - Rhodococcus jostii
KEGG pathway rha03050
Class: Genetic Information Processing > Folding, sorting and degradation

The proteasome is a protein-destroying apparatus involved in many essential cellular functions, such as regulation of cell cycle, cell differentiation, signal transduction pathways, antigen processing for appropriate immune responses, stress signaling, inflammatory responses, and apoptosis. It is capable of degrading a variety of cellular proteins in a rapid and timely fashion and most substrate proteins are modified by ubiquitin before their degradation by the proteasome. The proteasome is a large protein complex consisting of a proteolytic core called the 20S particle and ancillary factors that regulate its activity in various ways. The most common form is the 26S proteasome containing one 20S core particle and two 19S regulatory particles that enable the proteasome to degrade ubiquitinated proteins by an ATP-dependent mechanism. Another form is the immunoproteasome containing two 11S regulatory particles, PA28 alpha and PA28 beta, which are induced by interferon gamma under the conditions of intensified immune response. Other regulatory particles include PA28 gamma and PA200. Although PA28 gamma also belongs to a family of activators of the 20S proteasome, it is localized within the nucleus and forms a homoheptamer. PA28 gamma has been implicated in the regulation of cell cycle progression and apoptosis. PA200 has been identified as a large nuclear protein that stimulates proteasomal hydrolysis of peptides.
